MapMan bin: Vesicle trafficking > post-Golgi trafficking > target membrane fusion > membrane fusion complexes > Qa-type SNARE components > SYP8-group component
Species: Helianthus annuus
Database: MapMan bin assignment (PLAZA 5.0)
Identifier: 22.3.5.1.1.5
Parent bin: Vesicle trafficking > post-Golgi trafficking > target membrane fusion > membrane fusion complexes > Qa-type SNARE components

Genes assigned to this bin (1):
- HanXRQChr12g0369401
